One subsystem of EMBL GEMs Methylocaldum szegediense O 12, a genome-scale metabolic model of Methylocaldum szegediense O 12: 119 reactions and 53 genes.
The model file names no subsystems; reactions are grouped by the subsystem or pathway that their identifiers have in BiGG, VMH, KEGG or MetaCyc, so a group may be only a fragment of its pathway.

1. 3-oxoacyl-[acyl-carrier-protein] reductase (n-C4:0), EC 1.1.1.100
   Acetoacetyl-ACP + H+ + NADPH ⇌ (3R)-3-Hydroxyacyl-[acyl-carrier protein] + NADP+  (cytosol)
   Genes: WP_026609306.1 or WP_026609533.1 or WP_026609785.1 or WP_051331508.1

2. 3-hydroxyacyl-[acyl-carrier-protein] dehydratase (n-C4:0), EC 4.2.1.58
   (3R)-3-Hydroxyacyl-[acyl-carrier protein] → But-2-enoyl-[acyl-carrier protein] + H2O  (cytosol)
   Genes: WP_026609538.1 or WP_026611056.1 or WP_036267834.1 or WP_051331507.1

3. Enoyl-[acyl-carrier-protein] reductase (NADH) (n-C4:0), EC 2.3.1.-
   But-2-enoyl-[acyl-carrier protein] + H+ + NADH → Butyryl-ACP (n-C4:0ACP) + NAD+  (cytosol)
   Genes: WP_026608891.1

4. 3-oxoacyl-[acyl-carrier-protein] synthase (n-C6:0), EC 2.3.1.86
   Butyryl-ACP (n-C4:0ACP) + H+ + Malonyl-[acyl-carrier protein] → 3-Oxohexanoyl-[acyl-carrier protein] + Acyl carrier protein + CO2  (cytosol)
   Genes: WP_026609259.1 or WP_026609308.1 or WP_026609582.1 or WP_026609585.1 or WP_026611055.1

5. 3-oxoacyl-[acyl-carrier-protein] reductase (n-C6:0), EC 2.3.1.86
   3-Oxohexanoyl-[acyl-carrier protein] + H+ + NADPH ⇌ (R)-3-Hydroxyhexanoyl-[acyl-carrier protein] + NADP+  (cytosol)
   Genes: WP_026609306.1 or WP_026609533.1 or WP_026609785.1 or WP_051331508.1

6. 3-hydroxyacyl-[acyl-carrier-protein] dehydratase (n-C6:0), EC 4.2.1.59
   (R)-3-Hydroxyhexanoyl-[acyl-carrier protein] → H2O + Trans-Hex-2-enoyl-[acyl-carrier protein]  (cytosol)
   Genes: WP_026609538.1 or WP_026611056.1 or WP_036267834.1 or WP_051331507.1

7. Enoyl-[acyl-carrier-protein] reductase (NADH) (n-C6:0), EC 2.3.1.-
   H+ + NADH + Trans-Hex-2-enoyl-[acyl-carrier protein] → Hexanoyl-ACP (n-C6:0ACP) + NAD+  (cytosol)
   Genes: WP_026608891.1

8. 3-oxoacyl-[acyl-carrier-protein] synthase (n-C8:0), EC 2.3.1.86
   H+ + Hexanoyl-ACP (n-C6:0ACP) + Malonyl-[acyl-carrier protein] → 3-Oxooctanoyl-[acyl-carrier protein] + Acyl carrier protein + CO2  (cytosol)
   Genes: WP_026609259.1 or WP_026609308.1 or WP_026609582.1 or WP_026609585.1 or WP_026611055.1

9. 3-oxoacyl-[acyl-carrier-protein] reductase (n-C8:0), EC 2.3.1.86
   3-Oxooctanoyl-[acyl-carrier protein] + H+ + NADPH ⇌ (R)-3-Hydroxyoctanoyl-[acyl-carrier protein] + NADP+  (cytosol)
   Genes: WP_026609306.1 or WP_026609533.1 or WP_026609785.1 or WP_051331508.1

10. 3-hydroxyacyl-[acyl-carrier-protein] dehydratase (n-C8:0), EC 4.2.1.59
   (R)-3-Hydroxyoctanoyl-[acyl-carrier protein] → H2O + Trans-Oct-2-enoyl-[acyl-carrier protein]  (cytosol)
   Genes: WP_026609538.1 or WP_026611056.1 or WP_036267834.1 or WP_051331507.1

11. Enoyl-[acyl-carrier-protein] reductase (NADH) (n-C8:0), EC 2.3.1.-
   H+ + NADH + Trans-Oct-2-enoyl-[acyl-carrier protein] → NAD+ + Octanoyl-ACP (n-C8:0ACP)  (cytosol)
   Genes: WP_026608891.1

12. 3-oxoacyl-[acyl-carrier-protein] synthase (n-C10:0), EC 2.3.1.86
   H+ + Malonyl-[acyl-carrier protein] + Octanoyl-ACP (n-C8:0ACP) → 3-Oxodecanoyl-[acyl-carrier protein] + Acyl carrier protein + CO2  (cytosol)
   Genes: WP_026609259.1 or WP_026609308.1 or WP_026609582.1 or WP_026609585.1 or WP_026611055.1

13. 3-oxoacyl-[acyl-carrier-protein] reductase (n-C10:0), EC 2.3.1.86
   3-Oxodecanoyl-[acyl-carrier protein] + H+ + NADPH ⇌ (R)-3-Hydroxydecanoyl-[acyl-carrier protein] + NADP+  (cytosol)
   Genes: WP_026609306.1 or WP_026609533.1 or WP_026609785.1 or WP_051331508.1

14. 3-hydroxyacyl-[acyl-carrier-protein] dehydratase (n-C10:0), EC 4.2.1.59
   (R)-3-Hydroxydecanoyl-[acyl-carrier protein] → H2O + Trans-Dec-2-enoyl-[acyl-carrier protein]  (cytosol)
   Genes: WP_026609538.1 or WP_026611056.1 or WP_036267834.1 or WP_051331507.1

15. Enoyl-[acyl-carrier-protein] reductase (NADH) (n-C10:0), EC 2.3.1.-
   H+ + NADH + Trans-Dec-2-enoyl-[acyl-carrier protein] → Decanoyl-ACP (n-C10:0ACP) + NAD+  (cytosol)
   Genes: WP_026608891.1

16. 3-oxoacyl-[acyl-carrier-protein] synthase (n-C12:0), EC 2.3.1.86
   Decanoyl-ACP (n-C10:0ACP) + H+ + Malonyl-[acyl-carrier protein] → 3-Oxododecanoyl-[acyl-carrier protein] + Acyl carrier protein + CO2  (cytosol)
   Genes: WP_026609259.1 or WP_026609308.1 or WP_026609582.1 or WP_026609585.1 or WP_026611055.1

17. 3-oxoacyl-[acyl-carrier-protein] reductase (n-C12:0), EC 2.3.1.86
   3-Oxododecanoyl-[acyl-carrier protein] + H+ + NADPH ⇌ (R)-3-Hydroxydodecanoyl-[acyl-carrier protein] + NADP+  (cytosol)
   Genes: WP_026609306.1 or WP_026609533.1 or WP_026609785.1 or WP_051331508.1

18. 3-hydroxyacyl-[acyl-carrier-protein] dehydratase (n-C12:0), EC 4.2.1.59
   (R)-3-Hydroxydodecanoyl-[acyl-carrier protein] → H2O + Trans-Dodec-2-enoyl-[acyl-carrier protein]  (cytosol)
   Genes: WP_026609538.1 or WP_026611056.1 or WP_036267834.1 or WP_051331507.1

19. Enoyl-[acyl-carrier-protein] reductase (NADH) (n-C12:0), EC 2.3.1.-
   H+ + NADH + Trans-Dodec-2-enoyl-[acyl-carrier protein] → Dodecanoyl-ACP (n-C12:0ACP) + NAD+  (cytosol)
   Genes: WP_026608891.1

20. 3-oxoacyl-[acyl-carrier-protein] synthase (n-C14:0), EC 2.3.1.86
   Dodecanoyl-ACP (n-C12:0ACP) + H+ + Malonyl-[acyl-carrier protein] → 3-Oxotetradecanoyl-[acyl-carrier protein] + Acyl carrier protein + CO2  (cytosol)
   Genes: WP_026609259.1 or WP_026609308.1 or WP_026609582.1 or WP_026609585.1 or WP_026611055.1

21. 3-oxoacyl-[acyl-carrier-protein] reductase (n-C14:0), EC 2.3.1.86
   3-Oxotetradecanoyl-[acyl-carrier protein] + H+ + NADPH ⇌ (R)-3-Hydroxytetradecanoyl-[acyl-carrier protein] + NADP+  (cytosol)
   Genes: WP_026609306.1 or WP_026609533.1 or WP_026609785.1 or WP_051331508.1

22. 3-hydroxyacyl-[acyl-carrier-protein] dehydratase (n-C14:0), EC 4.2.1.59
   (R)-3-Hydroxytetradecanoyl-[acyl-carrier protein] → H2O + Trans-Tetradec-2-enoyl-[acyl-carrier protein]  (cytosol)
   Genes: WP_026609538.1 or WP_026611056.1 or WP_036267834.1 or WP_051331507.1

23. Enoyl-[acyl-carrier-protein] reductase (NADH) (n-C14:0), EC 2.3.1.-
   H+ + NADH + Trans-Tetradec-2-enoyl-[acyl-carrier protein] → Myristoyl-ACP (n-C14:0ACP) + NAD+  (cytosol)
   Genes: WP_026608891.1

24. 3-oxoacyl-[acyl-carrier-protein] synthase (n-C16:0), EC 2.3.1.86
   H+ + Malonyl-[acyl-carrier protein] + Myristoyl-ACP (n-C14:0ACP) → 3-Oxohexadecanoyl-[acyl-carrier protein] + Acyl carrier protein + CO2  (cytosol)
   Genes: WP_026609259.1 or WP_026609308.1 or WP_026609582.1 or WP_026609585.1 or WP_026611055.1

25. 3-oxoacyl-[acyl-carrier-protein] reductase (n-C16:0), EC 2.3.1.86
   3-Oxohexadecanoyl-[acyl-carrier protein] + H+ + NADPH ⇌ R-3-hydroxypalmitoyl-[acyl-carrier protein] + NADP+  (cytosol)
   Genes: WP_026609306.1 or WP_026609533.1 or WP_026609785.1 or WP_051331508.1

26. 3-hydroxyacyl-[acyl-carrier-protein] dehydratase (n-C16:0), EC 4.2.1.59
   R-3-hydroxypalmitoyl-[acyl-carrier protein] → H2O + Trans-Hexadec-2-enoyl-[acyl-carrier protein]  (cytosol)
   Genes: WP_026609538.1 or WP_026611056.1 or WP_036267834.1 or WP_051331507.1

27. Enoyl-[acyl-carrier-protein] reductase (NADH) (n-C16:0), EC 1.3.1.9
   H+ + NADH + Trans-Hexadec-2-enoyl-[acyl-carrier protein] → NAD+ + Palmitoyl-ACP (n-C16:0ACP)  (cytosol)
   Genes: WP_026608891.1

28. 3-oxoacyl-[acyl-carrier-protein] synthase (n-C18:0), EC 2.3.1.41
   H+ + Malonyl-[acyl-carrier protein] + Palmitoyl-ACP (n-C16:0ACP) → 3-Oxooctadecanoyl-[acyl-carrier protein] + Acyl carrier protein + CO2  (cytosol)
   Genes: WP_026609259.1 or WP_026609308.1 or WP_026609582.1 or WP_026609585.1 or WP_026611055.1

29. 3-oxoacyl-[acyl-carrier-protein] reductase (n-C18:0), EC 1.1.1.100
   3-Oxooctadecanoyl-[acyl-carrier protein] + H+ + NADPH ⇌ (R)-3-Hydroxyoctadecanoyl-[acyl-carrier protein] + NADP+  (cytosol)
   Genes: WP_026609306.1 or WP_026609533.1 or WP_026609785.1 or WP_051331508.1

30. 3-hydroxyacyl-[acyl-carrier-protein] dehydratase (n-C18:0), EC 4.2.1.61
   (R)-3-Hydroxyoctadecanoyl-[acyl-carrier protein] → H2O + Trans-octadec-2-enoyl-[acyl-carrier protein]  (cytosol)
   Genes: WP_026609538.1 or WP_026611056.1 or WP_036267834.1 or WP_051331507.1

31. Enoyl-[acyl-carrier-protein] reductase (NADH) (n-C18:0), EC 1.3.1.9
   H+ + NADH + Trans-octadec-2-enoyl-[acyl-carrier protein] → NAD+ + Octadecanoyl-ACP (n-C18:0ACP)  (cytosol)
   Genes: WP_026608891.1

32. Enoyl-[acyl-carrier-protein] reductase (NADPH) (n-C18:0), EC 1.3.1.10
   H+ + NADPH + Trans-octadec-2-enoyl-[acyl-carrier protein] → NADP+ + Octadecanoyl-ACP (n-C18:0ACP)  (cytosol)
   Genes: WP_026608891.1

33. Acyl-[acyl-carrier-protein] synthetase (n-C14:0), EC 6.2.1.20
   Acyl carrier protein + ATP + Tetradecanoate (n-C14:0) → AMP + Myristoyl-ACP (n-C14:0ACP) + Diphosphate  (cytosol)
   Genes: WP_026611626.1 or WP_084161807.1 or (WP_026609307.1 and WP_084161807.1)

34. Acyl-[acyl-carrier-protein] synthetase  (n-C14:1), EC 6.2.1.20
   Acyl carrier protein + ATP + Tetradecenoate (n-C14:1) → AMP + Diphosphate + Cis-tetradec-7-enoyl-[acyl-carrier protein] (n-C14:1)  (cytosol)
   Genes: WP_026611626.1 or WP_084161807.1 or (WP_026609307.1 and WP_084161807.1)

35. 3-oxoacyl-[acyl-carrier-protein] synthase (n-C16:1), EC 2.3.1.41
   H+ + Malonyl-[acyl-carrier protein] + Cis-tetradec-7-enoyl-[acyl-carrier protein] (n-C14:1) → 3-oxo-cis-palm-9-eoyl-[acyl-carrier protein] + Acyl carrier protein + CO2  (cytosol)
   Genes: WP_026609259.1 or WP_026609582.1 or WP_026609585.1 or WP_026611055.1

36. 3-oxoacyl-[acyl-carrier-protein] reductase (n-C16:1), EC 1.1.1.100
   3-oxo-cis-palm-9-eoyl-[acyl-carrier protein] + H+ + NADPH → (R)-3-hydroxy-cis-palm-9-eoyl-[acyl-carrier protein] + NADP+  (cytosol)
   Genes: WP_026609306.1 or WP_026609533.1 or WP_026609785.1 or WP_051331508.1

37. 3-hydroxyacyl-[acyl-carrier-protein] dehydratase (n-C16:1), EC 4.2.1.61
   (R)-3-hydroxy-cis-palm-9-eoyl-[acyl-carrier protein] → H2O + Trans-3-cis-9-palmitoleoyl-[acyl-carrier protein]  (cytosol)
   Genes: WP_026609538.1 or WP_026611056.1 or WP_036267834.1 or WP_051331507.1

38. Enoyl-[acyl-carrier-protein] reductase (NADH) (n-C16:1), EC 1.3.1.9
   H+ + NADH + Trans-3-cis-9-palmitoleoyl-[acyl-carrier protein] → Cis-hexadec-9-enoyl-[acyl-carrier protein] (n-C16:1) + NAD+  (cytosol)
   Genes: WP_026608891.1

39. 3-oxoacyl-[acyl-carrier-protein] synthase (n-C18:1), EC 2.3.1.179
   H+ + Cis-hexadec-9-enoyl-[acyl-carrier protein] (n-C16:1) + Malonyl-[acyl-carrier protein] → 3-oxo-cis-vacc-11-enoyl-[acyl-carrier protein] + Acyl carrier protein + CO2  (cytosol)
   Genes: WP_026609259.1 or WP_026609308.1 or WP_026609582.1 or WP_026609585.1 or WP_026611055.1

40. 3-oxoacyl-[acyl-carrier-protein] reductase (n-C18:1), EC 1.1.1.100
   3-oxo-cis-vacc-11-enoyl-[acyl-carrier protein] + H+ + NADPH → (R)-3-hydroxy-cis-vacc-11-enoyl-[acyl-carrier protein] + NADP+  (cytosol)
   Genes: WP_026609306.1 or WP_026609533.1 or WP_026609785.1 or WP_051331508.1

41. 3-hydroxyacyl-[acyl-carrier-protein] dehydratase (n-C18:1), EC 4.2.1.61
   (R)-3-hydroxy-cis-vacc-11-enoyl-[acyl-carrier protein] → H2O + Trans-3-cis-11-vacceoyl-[acyl-carrier protein]  (cytosol)
   Genes: WP_026609538.1 or WP_026611056.1 or WP_036267834.1 or WP_051331507.1

42. Enoyl-[acyl-carrier-protein] reductase (NADH) (n-C18:1), EC 1.3.1.9
   H+ + NADH + Trans-3-cis-11-vacceoyl-[acyl-carrier protein] → NAD+ + Cis-octadec-11-enoyl-[acyl-carrier protein] (n-C18:1)  (cytosol)
   Genes: WP_026608891.1

43. Enoyl-[acyl-carrier-protein] reductase (NADPH) (n-C18:1), EC 1.3.1.10
   H+ + NADPH + Trans-3-cis-11-vacceoyl-[acyl-carrier protein] → NADP+ + Cis-octadec-11-enoyl-[acyl-carrier protein] (n-C18:1)  (cytosol)
   Genes: WP_026608891.1

44. Acyl-[acyl-carrier-protein] synthetase  (n-C16:0), EC 6.2.1.20
   Acyl carrier protein + ATP + Hexadecanoate (n-C16:0) → AMP + Palmitoyl-ACP (n-C16:0ACP) + Diphosphate  (cytosol)
   Genes: WP_026611626.1 or WP_084161807.1 or (WP_026609307.1 and WP_084161807.1)

45. Acyl-[acyl-carrier-protein] synthetase  (n-C16:1)
   Acyl carrier protein + ATP + Hexadecenoate (n-C16:1) → AMP + Cis-hexadec-9-enoyl-[acyl-carrier protein] (n-C16:1) + Diphosphate  (cytosol)
   Genes: WP_026611626.1 or WP_084161807.1 or (WP_026609307.1 and WP_084161807.1)

46. Acyl-[acyl-carrier-protein] synthetase  (n-C18:1)
   Acyl carrier protein + ATP + Octadecenoate (n-C18:1) → AMP + Cis-octadec-11-enoyl-[acyl-carrier protein] (n-C18:1) + Diphosphate  (cytosol)
   Genes: WP_026611626.1 or WP_084161807.1 or (WP_026609307.1 and WP_084161807.1)

47. Acyl-[acyl-carrier-protein] synthetase  (n-C18:0), EC 6.2.1.20
   Acyl carrier protein + ATP + Octadecanoate (n-C18:0) → AMP + Octadecanoyl-ACP (n-C18:0ACP) + Diphosphate  (cytosol)
   Genes: WP_026611626.1 or (WP_026609307.1 and WP_084161807.1)

48. Acyl-[acyl-carrier-protein] synthetase  (n-C12:0), EC 6.2.1.
   Acyl carrier protein + ATP + Dodecanoate (n-C12:0) → AMP + Dodecanoyl-ACP (n-C12:0ACP) + Diphosphate  (cytosol)
   Genes: WP_026611626.1 or (WP_026609307.1 and WP_084161807.1)

49. Acyl-[acyl-carrier-protein] synthetase  (n-C10:0), EC 6.2.1.20
   Acyl carrier protein + ATP + Decanoate (n-C10:0) → AMP + Decanoyl-ACP (n-C10:0ACP) + Diphosphate  (cytosol)
   Genes: WP_026611626.1 or (WP_026609307.1 and WP_084161807.1)

50. Acyl-[acyl-carrier-protein] synthetase  (n-C8:0), EC 6.2.1.
   Acyl carrier protein + ATP + Octanoate (n-C8:0) → AMP + Octanoyl-ACP (n-C8:0ACP) + Diphosphate  (cytosol)
   Genes: WP_026611626.1 or (WP_026609307.1 and WP_084161807.1)

51. Fatty-acyl-ACP hydrolase, EC 3.1.2.21
   H2O + Octanoyl-ACP (n-C8:0ACP) → Acyl carrier protein + H+ + Octanoate (n-C8:0)  (cytosol)

52. Enoyl-[acyl-carrier-protein] reductase (NADPH) (n-C16:1), EC 1.3.1.10
   H+ + NADPH + Trans-3-cis-9-palmitoleoyl-[acyl-carrier protein] → Cis-hexadec-9-enoyl-[acyl-carrier protein] (n-C16:1) + NADP+  (cytosol)
   Genes: WP_026608891.1

53. Enoyl-[acyl-carrier-protein] reductase (NADPH) (n-C16:0), EC 1.3.1.10
   H+ + NADPH + Trans-Hexadec-2-enoyl-[acyl-carrier protein] → NADP+ + Palmitoyl-ACP (n-C16:0ACP)  (cytosol)
   Genes: WP_026608891.1

54. Enoyl-[acyl-carrier-protein] reductase (NADPH) (n-C14:0), EC 2.3.1.86
   H+ + NADPH + Trans-Tetradec-2-enoyl-[acyl-carrier protein] → Myristoyl-ACP (n-C14:0ACP) + NADP+  (cytosol)
   Genes: WP_026608891.1

55. Enoyl-[acyl-carrier-protein] reductase (NADPH) (n-C12:0), EC 2.3.1.86
   H+ + NADPH + Trans-Dodec-2-enoyl-[acyl-carrier protein] → Dodecanoyl-ACP (n-C12:0ACP) + NADP+  (cytosol)
   Genes: WP_026608891.1

56. Enoyl-[acyl-carrier-protein] reductase (NADPH) (n-C10:0), EC 2.3.1.86
   H+ + NADPH + Trans-Dec-2-enoyl-[acyl-carrier protein] → Decanoyl-ACP (n-C10:0ACP) + NADP+  (cytosol)
   Genes: WP_026608891.1

57. Trans-2-decenoyl-ACP isomerase
   Trans-Dec-2-enoyl-[acyl-carrier protein] ⇌ Cis-dec-3-enoyl-[acyl-carrier protein] (n-C10:1)  (cytosol)
   Genes: WP_026611056.1 or WP_051331507.1

58. 3-oxoacyl-[acyl-carrier-protein] synthase (n-C12:1), EC 2.3.1.41
   Cis-dec-3-enoyl-[acyl-carrier protein] (n-C10:1) + H+ + Malonyl-[acyl-carrier protein] → 3-oxo-cis-dodec-5-enoyl-[acyl-carrier protein] + Acyl carrier protein + CO2  (cytosol)
   Genes: WP_026609259.1 or WP_026609582.1 or WP_026609585.1 or WP_026611055.1

59. 3-oxoacyl-[acyl-carrier-protein] reductase (n-C12:1), EC 1.1.1.100
   3-oxo-cis-dodec-5-enoyl-[acyl-carrier protein] + H+ + NADPH → (R)-3-hydroxy-cis-dodec-5-enoyl-[acyl-carrier protein] + NADP+  (cytosol)
   Genes: WP_026609306.1 or WP_026609533.1 or WP_026609785.1 or WP_051331508.1

60. 3-hydroxyacyl-[acyl-carrier-protein] dehydratase (n-C12:1), EC 4.2.1.61
   (R)-3-hydroxy-cis-dodec-5-enoyl-[acyl-carrier protein] → H2O + Trans-3-cis-5-dodecenoyl-[acyl-carrier protein]  (cytosol)
   Genes: WP_026609538.1 or WP_026611056.1 or WP_036267834.1 or WP_051331507.1

61. Enoyl-[acyl-carrier-protein] reductase (NADH) (n-C12:1), EC 1.3.1.9
   H+ + NADH + Trans-3-cis-5-dodecenoyl-[acyl-carrier protein] → Cis-dodec-5-enoyl-[acyl-carrier protein] (n-C12:1) + NAD+  (cytosol)
   Genes: WP_026608891.1

62. 3-oxoacyl-[acyl-carrier-protein] synthase (n-C14:1), EC 2.3.1.41
   Cis-dodec-5-enoyl-[acyl-carrier protein] (n-C12:1) + H+ + Malonyl-[acyl-carrier protein] → 3-oxo-cis-myristol-7-eoyl-[acyl-carrier protein] + Acyl carrier protein + CO2  (cytosol)
   Genes: WP_026609259.1 or WP_026609582.1 or WP_026609585.1 or WP_026611055.1

63. 3-oxoacyl-[acyl-carrier-protein] reductase (n-C14:1), EC 1.1.1.100
   3-oxo-cis-myristol-7-eoyl-[acyl-carrier protein] + H+ + NADPH → (R)-3-hydroxy-cis-myristol-7-eoyl-[acyl-carrier protein] + NADP+  (cytosol)
   Genes: WP_026609306.1 or WP_026609533.1 or WP_026609785.1 or WP_051331508.1

64. 3-hydroxyacyl-[acyl-carrier-protein] dehydratase (n-C14:1), EC 4.2.1.61
   (R)-3-hydroxy-cis-myristol-7-eoyl-[acyl-carrier protein] → H2O + Trans-3-cis-7-myristoleoyl-[acyl-carrier protein]  (cytosol)
   Genes: WP_026609538.1 or WP_026611056.1 or WP_036267834.1 or WP_051331507.1

65. Enoyl-[acyl-carrier-protein] reductase (NADH) (n-C14:1), EC 1.3.1.9
   H+ + NADH + Trans-3-cis-7-myristoleoyl-[acyl-carrier protein] → NAD+ + Cis-tetradec-7-enoyl-[acyl-carrier protein] (n-C14:1)  (cytosol)
   Genes: WP_026608891.1

66. Enoyl-[acyl-carrier-protein] reductase (NADPH) (n-C14:1), EC 1.3.1.10
   H+ + NADPH + Trans-3-cis-7-myristoleoyl-[acyl-carrier protein] → NADP+ + Cis-tetradec-7-enoyl-[acyl-carrier protein] (n-C14:1)  (cytosol)
   Genes: WP_026608891.1

67. Enoyl-[acyl-carrier-protein] reductase (NADPH) (n-C12:1), EC 1.3.1.10
   H+ + NADPH + Trans-3-cis-5-dodecenoyl-[acyl-carrier protein] → Cis-dodec-5-enoyl-[acyl-carrier protein] (n-C12:1) + NADP+  (cytosol)
   Genes: WP_026608891.1

68. Enoyl-[acyl-carrier-protein] reductase (NADPH) (n-C8:0), EC 2.3.1.86
   H+ + NADPH + Trans-Oct-2-enoyl-[acyl-carrier protein] → NADP+ + Octanoyl-ACP (n-C8:0ACP)  (cytosol)
   Genes: WP_026608891.1

69. Enoyl-[acyl-carrier-protein] reductase (NADPH) (n-C6:0), EC 2.3.1.86
   H+ + NADPH + Trans-Hex-2-enoyl-[acyl-carrier protein] → Hexanoyl-ACP (n-C6:0ACP) + NADP+  (cytosol)
   Genes: WP_026608891.1

70. Enoyl-[acyl-carrier-protein] reductase (NADPH) (n-C4:0), EC 2.3.1.86
   But-2-enoyl-[acyl-carrier protein] + H+ + NADPH → Butyryl-ACP (n-C4:0ACP) + NADP+  (cytosol)
   Genes: WP_026608891.1

71. D-alanine-D-alanine ligase (reversible), EC 6.3.2.4
   2 D-Alanine + ATP ⇌ ADP + D-Alanyl-D-alanine + H+ + Phosphate  (cytosol)
   Genes: WP_026609648.1

72. UDP-N-acetylmuramoyl-L-alanyl-D-glutamyl-meso-2,6-diaminopimeloyl-D-alanyl-D-alanine synthetase, EC 6.3.2.10
   D-Alanyl-D-alanine + ATP + UDP-N-acetylmuramoyl-L-alanyl-D-gamma-glutamyl-meso-2,6-diaminopimelate → ADP + H+ + Phosphate + UDP-N-acetylmuramoyl-L-alanyl-D-glutamyl-meso-2,6-diaminopimeloyl-D-alanyl-D-alanine  (cytosol)
   Genes: WP_026609642.1

73. Phospho-N-acetylmuramoyl-pentapeptide-transferase (meso-2,6-diaminopimelate), EC 2.7.8.13
   Undecaprenyl phosphate + UDP-N-acetylmuramoyl-L-alanyl-D-glutamyl-meso-2,6-diaminopimeloyl-D-alanyl-D-alanine → Undecaprenyl-diphospho-N-acetylmuramoyl-L-alanyl-D-glutamyl-meso-2,6-diaminopimeloyl-D-alanyl-D-alanine + UMP  (cytosol)
   Genes: WP_026609643.1

74. UDP-N-acetylglucosamine-N-acetylmuramyl-(pentapeptide)pyrophosphoryl-undecaprenol N-acetylglucosamine transferase, EC 2.4.1.227
   UDP-N-acetyl-D-glucosamine + Undecaprenyl-diphospho-N-acetylmuramoyl-L-alanyl-D-glutamyl-meso-2,6-diaminopimeloyl-D-alanyl-D-alanine → H+ + Undecaprenyl-diphospho-N-acetylmuramoyl-(N-acetylglucosamine)-L-ala-D-glu-meso-2,6-diaminopimeloyl-D-ala-D-ala + UDP  (cytosol)
   Genes: WP_026609646.1 or WP_026610292.1

75. Ethanolamine ammonia-lyase, EC 4.3.1.7
   Ethanolamine → Acetaldehyde + Ammonium  (cytosol)
   Genes: WP_026611995.1 and WP_026611996.1

76. Fatty-acid-CoA ligase (decanoate transport via vectoral Co-A coupling)
   ATP [cytosol] + CoA [cytosol] + Decanoate (n-C10:0) [periplasm] + H+ [periplasm] → AMP [cytosol] + Decanoyl-CoA (n-C10:0CoA) [cytosol] + H+ [cytosol] + Diphosphate [cytosol]
   Genes: WP_051331816.1

77. Fatty-acid-CoA thioesterase (decanoate), EC 3.1.2.2
   Decanoyl-CoA (n-C10:0CoA) + H2O → CoA + Decanoate (n-C10:0) + H+  (cytosol)

78. Fatty-acid-CoA ligase (dodecanoate transport via vectoral Co-A coupling)
   ATP [cytosol] + CoA [cytosol] + Dodecanoate (n-C12:0) [periplasm] + H+ [periplasm] → AMP [cytosol] + Dodecanoyl-CoA (n-C12:0CoA) [cytosol] + H+ [cytosol] + Diphosphate [cytosol]
   Genes: WP_051331816.1

79. Fatty-acid-CoA ligase (tetradecanoate transport via vectoral Co-A coupling)
   ATP [cytosol] + CoA [cytosol] + H+ [periplasm] + Tetradecanoate (n-C14:0) [periplasm] → AMP [cytosol] + H+ [cytosol] + Diphosphate [cytosol] + Tetradecanoyl-CoA (n-C14:0CoA) [cytosol]
   Genes: WP_051331816.1

80. Fatty-acid-CoA thioesterase (tetradecanoate), EC 3.1.2.2
   H2O + Tetradecanoyl-CoA (n-C14:0CoA) → CoA + H+ + Tetradecanoate (n-C14:0)  (cytosol)

81. Fatty-acid-CoA ligase (tetradecenoate transport via vectoral Co-A coupling)
   ATP [cytosol] + CoA [cytosol] + H+ [periplasm] + Tetradecenoate (n-C14:1) [periplasm] → AMP [cytosol] + H+ [cytosol] + Diphosphate [cytosol] + Tetradecenoyl-CoA (n-C14:1CoA) [cytosol]
   Genes: WP_051331816.1

82. Fatty-acid-CoA ligase (hexadecanoate transport via vectoral Co-A coupling)
   ATP [cytosol] + CoA [cytosol] + H+ [periplasm] + Hexadecanoate (n-C16:0) [periplasm] → AMP [cytosol] + H+ [cytosol] + Palmitoyl-CoA (n-C16:0CoA) [cytosol] + Diphosphate [cytosol]
   Genes: WP_051331816.1

83. Fatty-acid-CoA thioesterase (hexadecanoate), EC 3.1.2.22
   H2O + Palmitoyl-CoA (n-C16:0CoA) → CoA + H+ + Hexadecanoate (n-C16:0)  (cytosol)

84. Fatty-acid-CoA ligase (hexadecenoate transport via vectoral Co-A coupling)
   ATP [cytosol] + CoA [cytosol] + H+ [periplasm] + Hexadecenoate (n-C16:1) [periplasm] → AMP [cytosol] + H+ [cytosol] + Hexadecenoyl-CoA (n-C16:1CoA) [cytosol] + Diphosphate [cytosol]
   Genes: WP_051331816.1

85. Fatty-acid-CoA thioesterase (hexadecenoate)
   H2O + Hexadecenoyl-CoA (n-C16:1CoA) → CoA + H+ + Hexadecenoate (n-C16:1)  (cytosol)

86. Fatty-acid-CoA ligase (octadecanoate transport via vectoral Co-A coupling)
   ATP [cytosol] + CoA [cytosol] + H+ [periplasm] + Octadecanoate (n-C18:0) [periplasm] → AMP [cytosol] + H+ [cytosol] + Diphosphate [cytosol] + Stearoyl-CoA (n-C18:0CoA) [cytosol]
   Genes: WP_051331816.1

87. Fatty-acid-CoA ligase (octadecenoate transport via vectoral Co-A coupling)
   ATP [cytosol] + CoA [cytosol] + H+ [periplasm] + Octadecenoate (n-C18:1) [periplasm] → AMP [cytosol] + H+ [cytosol] + Octadecenoyl-CoA (n-C18:1CoA) [cytosol] + Diphosphate [cytosol]
   Genes: WP_051331816.1

88. Fatty-acid-CoA ligase (hexanoate transport via vectoral Co-A coupling)
   ATP [cytosol] + CoA [cytosol] + H+ [periplasm] + Hexanoate (n-C6:0) [periplasm] → AMP [cytosol] + H+ [cytosol] + Hexanoyl-CoA (n-C6:0CoA) [cytosol] + Diphosphate [cytosol]
   Genes: WP_051331816.1

89. Fatty-acid-CoA ligase (octanoate transport via vectoral Co-A coupling)
   ATP [cytosol] + CoA [cytosol] + H+ [periplasm] + Octanoate (n-C8:0) [periplasm] → AMP [cytosol] + H+ [cytosol] + Octanoyl-CoA (n-C8:0CoA) [cytosol] + Diphosphate [cytosol]
   Genes: WP_051331816.1

90. Glucosamine-1-phosphate N-acetyltransferase, EC 2.3.1.157
   Acetyl-CoA + D-Glucosamine 1-phosphate → N-Acetyl-D-glucosamine 1-phosphate + CoA + H+  (cytosol)
   Genes: WP_026611186.1

91. UDP-N-acetylglucosamine diphosphorylase, EC 2.7.7.23
   N-Acetyl-D-glucosamine 1-phosphate + H+ + UTP → Diphosphate + UDP-N-acetyl-D-glucosamine  (cytosol)
   Genes: WP_026611186.1

92. UDP-N-acetylglucosamine 1-carboxyvinyltransferase, EC 2.5.1.7
   Phosphoenolpyruvate + UDP-N-acetyl-D-glucosamine → Phosphate + UDP-N-acetyl-3-O-(1-carboxyvinyl)-D-glucosamine  (cytosol)
   Genes: WP_026611877.1

93. UDP-N-acetylenolpyruvoylglucosamine reductase, EC 1.3.1.98
   H+ + NADPH + UDP-N-acetyl-3-O-(1-carboxyvinyl)-D-glucosamine → NADP+ + UDP-N-acetylmuramate  (cytosol)
   Genes: WP_026609647.1 or WP_026610807.1

94. UDP-N-acetylmuramoyl-L-alanine synthetase, EC 6.3.2.8
   L-Alanine + ATP + UDP-N-acetylmuramate → ADP + H+ + Phosphate + UDP-N-acetylmuramoyl-L-alanine  (cytosol)
   Genes: WP_051331518.1

95. UDP-N-acetylmuramoyl-L-alanyl-D-glutamate synthetase, EC 6.3.2.9
   ATP + D-Glutamate + UDP-N-acetylmuramoyl-L-alanine → ADP + H+ + Phosphate + UDP-N-acetylmuramoyl-L-alanyl-D-glutamate  (cytosol)
   Genes: WP_026609644.1

96. UDP-N-acetylmuramoyl-L-alanyl-D-glutamyl-meso-2,6-diaminopimelate synthetase, EC 6.3.2.13
   Meso-2,6-Diaminoheptanedioate + ATP + UDP-N-acetylmuramoyl-L-alanyl-D-glutamate → ADP + H+ + Phosphate + UDP-N-acetylmuramoyl-L-alanyl-D-gamma-glutamyl-meso-2,6-diaminopimelate  (cytosol)
   Genes: WP_036268010.1

97. Alpha-D-glucose cytidylyltransferase, EC 2.7.7.33
   CTP + D-Glucose 1-phosphate + H+ ⇌ Diphosphate + CDP-glucose  (cytosol)

98. CDP glucose 4 6 dehydratase, EC 4.2.1.45
   CDP-glucose → H2O + CDP-4-dehydro-6-deoxy-D-glucose  (cytosol)

99. CDP 4 dehydro 6 deoxyglucose reductase
   H+ + NADH + CDP-4-dehydro-6-deoxy-D-glucose → H2O + NAD+ + CDP-4-dehydro-3-6-dideoxy-D-glucose  (cytosol)

100. CDP abequose synthase
   H+ + NADH + CDP-4-dehydro-3-6-dideoxy-D-glucose → NAD+ + CDP-abequose  (cytosol)

101. Abequosyl transferase
   CDP-abequose + Undecaprenyl diphosphate galactose-rhamnose-mannose → CDP + H+ + Undecaprenyl diphosphate galactose-rhamnose-mannose-abequose  (cytosol)

102. O-antigen Acetyl-Transferase
   Acetyl-CoA + Undecaprenyl diphosphate galactose-rhamnose-mannose-abequose → CoA + Undecaprenyl diphosphate galactose-rhamnose-mannose-abequose-acetyl  (cytosol)

103. Glucose-1-phosphate thymidylyltransferase, EC 2.7.7.24
   DTTP + D-Glucose 1-phosphate + H+ → DTDPglucose + Diphosphate  (cytosol)
   Genes: WP_026610272.1 or WP_084161674.1

104. DTDPglucose 4,6-dehydratase, EC 4.2.1.46
   DTDPglucose → DTDP-4-dehydro-6-deoxy-D-glucose + H2O  (cytosol)
   Genes: WP_026610271.1 or WP_026610886.1 or WP_036267903.1

105. DTDP-4-dehydrorhamnose 3,5-epimerase, EC 5.1.3.13
   DTDP-4-dehydro-6-deoxy-D-glucose → DTDP-4-dehydro-6-deoxy-L-mannose  (cytosol)
   Genes: WP_026609395.1

106. DTDP-4-dehydrorhamnose reductase, EC 1.1.1.133
   DTDP-4-dehydro-6-deoxy-L-mannose + H+ + NADPH → DTDP-L-rhamnose + NADP+  (cytosol)
   Genes: WP_026609394.1

107. Rhamnosyl transferase
   DTDP-L-rhamnose + Undecaprenyl diphosphate galactose → DTDP + H+ + Undecaprenyl diphosphate galactose-rhamnose  (cytosol)

108. Mannosyl transferase
   GDP-D-mannose + Undecaprenyl diphosphate galactose-rhamnose → GDP + H+ + Undecaprenyl diphosphate galactose-rhamnose-mannose  (cytosol)

109. UTP-glucose-1-phosphate uridylyltransferase (irreversible), EC 2.7.7.9
   D-Glucose 1-phosphate + H+ + UTP → Diphosphate + UDPglucose  (cytosol)
   Genes: WP_026609142.1

110. UDPglucose 6-dehydrogenase, EC 1.1.1.22
   H2O + 2 NAD+ + UDPglucose → 3 H+ + 2 NADH + UDP-D-glucuronate  (cytosol)
   Genes: WP_026610674.1

111. Glutamine-fructose-6-phosphate transaminase, EC 2.6.1.16
   D-Fructose 6-phosphate + L-Glutamine → D-Glucosamine 6-phosphate + L-Glutamate  (cytosol)
   Genes: WP_026611187.1

112. Phosphoglucosamine mutase, EC 5.4.2.10
   D-Glucosamine 1-phosphate ⇌ D-Glucosamine 6-phosphate  (cytosol)
   Genes: WP_026610434.1

113. Myo-inositol 1-phosphatase, EC 3.1.3.25
   H2O + 1D-myo-Inositol 1-phosphate → Myo-Inositol + Phosphate  (cytosol)
   Genes: WP_026608997.1 or WP_051331872.1 or WP_084162482.1

114. Undecaprenyl-diphosphatase
   H2O + Undecaprenyl diphosphate → H+ + Phosphate + Undecaprenyl phosphate  (cytosol)
   Genes: WP_026609836.1 or WP_026609855.1

115. Undecaprenol-phosphate galactosephosphotransferase
   2 H+ + Undecaprenyl phosphate + UDPgalactose → UMP + Undecaprenyl diphosphate galactose  (cytosol)

116. Undecaprenyl phosphate 4-amino-4-deoxy L-arabinose synthase
   Undecaprenyl phosphate + Uridine 5''-diphospho-{beta}-4-deoxy-4-amino-L-arabinose → Undecaprenyl phosphate-4-amino-4-deoxy-L-arabinose + UDP  (cytosol)
   Genes: WP_026610286.1 or WP_051331495.1

117. Undecaprenyl-diphosphatase (periplasm)
   H2O + Undecaprenyl diphosphate → H+ + Phosphate + Undecaprenyl phosphate  (extracellular space)
   Genes: WP_026609836.1

118. GDP-mannose phyrophosphatase, EC 3.6.1.21
   GDP-D-mannose + H2O → GMP + 2 H+ + D-Mannose 1-phosphate  (cytosol)
   Genes: WP_051331601.1

119. Mannose-1-phosphate guanylyltransferase (GDP), EC 2.7.7.22
   GDP + H+ + D-Mannose 1-phosphate → GDP-D-mannose + Phosphate  (cytosol)
   Genes: WP_026610313.1 or WP_026610925.1

Subsystem: Cell Envelope Biosynthesis